Amino Acid Metabolism in Trichodesmium erythraeum IMS101
Subsystem of EMBL GEMs Trichodesmium erythraeum IMS101, a genome-scale metabolic model of Trichodesmium erythraeum IMS101. It holds 4 reactions and 3 genes.
The model file names no subsystems; reactions are grouped by the subsystem or pathway that their identifiers have in BiGG, VMH, KEGG or MetaCyc, so a group may be only a fragment of its pathway.

1. Phenylacetate-CoA ligase (indoleacetate) (PACCOAL3)
   ATP + Coenzyme A + Indole 3 acetate -> AMP + Diphosphate + S-2-(indol-3-yl)acetyl-CoA  (cytosol)

2. PUTA3, EC 1.2.1.88
   L-Glutamate 5-semialdehyde + H2O + Nicotinamide adenine dinucleotide -> L-Glutamate + 2 H+ + Nicotinamide adenine dinucleotide - reduced  (cytosol)
   Genes: WP_011612882.1

3. Ornithine transacetylase (ORNTAC), EC 2.3.1.35
   N2-Acetyl-L-ornithine + L-Glutamate <-> N-Acetyl-L-glutamate + Ornithine  (cytosol)
   Genes: WP_011609962.1 or WP_011611474.1

4. Phosphoserine:homoserine phosphotransferase (STPT1)
   L-Homoserine + O-Phospho-L-serine -> O-Phospho-L-homoserine + L-Serine  (cytosol)